Glutamate metabolism in Owenweeksia hongkongensis DSM 17368
Subsystem of EMBL GEMs Owenweeksia hongkongensis DSM 17368, a genome-scale metabolic model of Owenweeksia hongkongensis DSM 17368. It holds 6 reactions and 9 genes.
The model file names no subsystems; reactions are grouped by the subsystem or pathway that their identifiers have in BiGG, VMH, KEGG or MetaCyc, so a group may be only a fragment of its pathway.

reaction | equation | compartment | EC | gene rule | PMID
GLUNpp: Glutaminase | L-Glutamine + H2O => L-Glutamate + Ammonium | periplasm | 6.3.5.5 | WP_014202355.1 | -
GLNS: Glutamine synthetase | ATP + L-Glutamate + Ammonium => ADP + L-Glutamine + H+ + Phosphate | cytosol | 6.3.1.2 | WP_014201782.1 | -
GLUN: Glutaminase | L-Glutamine + H2O => L-Glutamate + Ammonium | cytosol | 6.3.5.5 | WP_014201113.1 or WP_014202135.1 | -
GLUDC: Glutamate Decarboxylase | L-Glutamate + H+ => 4-Aminobutanoate + CO2 | cytosol | 4.1.1.15 | WP_014201179.1 or WP_014202747.1 | -
GLUDxi: Glutamate dehydrogenase  NAD | L-Glutamate + H2O + NAD+ => 2-Oxoglutarate + H+ + NADH + Ammonium | cytosol | 1.4.1.4 | WP_014202483.1 or WP_014203734.1 | -
GLUDy: Glutamate dehydrogenase (NADP) | L-Glutamate + H2O + NADP+ <=> 2-Oxoglutarate + H+ + NADPH + Ammonium | cytosol | 1.4.1.4 | WP_014202111.1 or WP_014202483.1 or WP_014203734.1 | -